Organism: Ricinus communis
Source: PlantRegMap
Method: promoter motif matches that lie in conserved elements or pass the FunTFBS conservation filter

Targets with a functional binding site (FunTFBS) (3):
30128.t000294, 29908.t000107, 30147.t000092

Targets with a motif in a conserved element (42):
27752.t000003, 28308.t000002, 28327.t000021, 29092.t000013, 29333.t000050, 29337.t000006, 29616.t000011, 29635.t000010, 29686.t000048, 29692.t000011, 29703.t000055, 29724.t000002, 29726.t000217, 29739.t000007, 29794.t000091, 29799.t000001, 29801.t000030, 29801.t000121, 29813.t000006, 29820.t000022, 29826.t000009, 29844.t000001, 29848.t000120, 29863.t000045, 29900.t000010,
29910.t000003, 29917.t000093, 29950.t000036, 30027.t000015, 30055.t000044, 30061.t000015, 30065.t000011, 30106.t000030, 30114.t000030, 30161.t000001, 30170.t000080, 30170.t000742, 30174.t000104, 30174.t000266, 30174.t000392, 30174.t000515, 30190.t000414

Regulon: 30147.t000689 targets
